EMBL GEMs Glutamicibacter arilaitensis Re117: Glycolysis / Gluconeogenesis
Organism: Glutamicibacter arilaitensis Re117
20 reactions and 26 genes.
The model file names no subsystems; reactions are grouped by the subsystem or pathway that their identifiers have in BiGG, VMH, KEGG or MetaCyc, so a group may be only a fragment of its pathway.

reaction | equation | compartment | EC | gene rule | PMID
ALCD2y: Alcohol dehydrogenase (ethanol, NADP) | Ethanol + NADP+ <-> Acetaldehyde + H+ + NADPH | cytosol | 1.1.1.1, 1.1.1.184, 1.1.1.2 | AARI_RS05910 or AARI_RS16755 | -
ENO: Enolase | D-Glycerate 2-phosphate <-> H2O + Phosphoenolpyruvate | cytosol | 4.2.1.11 | eno | -
PYK: Pyruvate kinase | ADP + H+ + Phosphoenolpyruvate -> ATP + Pyruvate | cytosol | 2.7.1.40 | pyk | -
FBA: Fructose-bisphosphate aldolase | D-Fructose 1,6-bisphosphate <-> Dihydroxyacetone phosphate + Glyceraldehyde 3-phosphate | cytosol | 4.1.2.13 | fbaA | -
TPI: Triose-phosphate isomerase | Dihydroxyacetone phosphate <-> Glyceraldehyde 3-phosphate | cytosol | 5.3.1.1 | tpiA | -
GAPD: Glyceraldehyde-3-phosphate dehydrogenase | Glyceraldehyde 3-phosphate + NAD+ + Phosphate <-> 3-Phospho-D-glyceroyl phosphate + H+ + NADH | cytosol | 1.2.1.59 | AARI_RS08650 or gap | -
PGK: Phosphoglycerate kinase | 3-Phospho-D-glycerate + ATP <-> 3-Phospho-D-glyceroyl phosphate + ADP | cytosol | 2.7.2.3 | AARI_RS10365 | -
FBP: Fructose-bisphosphatase | D-Fructose 1,6-bisphosphate + H2O -> D-Fructose 6-phosphate + Phosphate | cytosol | 3.1.3.11 | glpX | -
G6PI3: Glucose 6 phosphate isomerase | Beta D glucose 6 phosphate <-> D-Fructose 6-phosphate | cytosol | 5.3.1.9 | AARI_RS10305 | -
PGI: Glucose-6-phosphate isomerase | D-Glucose 6-phosphate <-> D-Fructose 6-phosphate | cytosol | 5.3.1.9 | AARI_RS10305 | -
GCCc: Glycine-cleavage complex | NAD+ + Dihydrolipolprotein -> H+ + NADH + Lipoylprotein | cytosol | 1.8.1.4 | lpdA | -
PEPCK_re: PEPCK re | GTP + Oxaloacetate -> CO2 + GDP + Phosphoenolpyruvate | cytosol | 4.1.1.32 | AARI_RS02930 | -
PGM: Phosphoglycerate mutase | D-Glycerate 2-phosphate <-> 3-Phospho-D-glycerate | cytosol | 5.4.2.12 | WP_013347715.1 or AARI_RS03060 or AARI_RS17485 | -
G6PP: Glucose-6-phosphate phosphatase | D-Glucose 6-phosphate + H2O -> D-Glucose + Phosphate | cytosol | 3.1.3.9 | AARI_RS00685 or AARI_RS14490 | -
HEX1: Hexokinase (D-glucose:ATP) | ATP + D-Glucose -> ADP + D-Glucose 6-phosphate + H+ | cytosol | 2.7.1.2 | AARI_RS01480 or AARI_RS03350 or WP_013348236.1 or AARI_RS14710 | -
GLBRAN2: 1,4-alpha-glucan branching enzyme (glycogen -> bglycogen) | Glycogen -> Branching glycogen | cytosol | 2.4.1.18 | glgB | -
GLCP2: Glycogen phosphorylase | Branching glycogen + Phosphate -> D-Glucose 1-phosphate | cytosol | 2.4.1.1 | AARI_RS10330 | -
GLGC: Glucose-1-phosphate adenylyltransferase | ATP + D-Glucose 1-phosphate + H+ -> ADPglucose + Diphosphate | cytosol | 2.7.7.27 | glgC | -
GLCS1: Glycogen synthase (ADPGlc) | ADPglucose -> ADP + Glycogen + H+ | cytosol | 2.4.1.21 | glgA | -
GLCP: Glycogen phosphorylase | Glycogen + Phosphate -> D-Glucose 1-phosphate | cytosol | - | AARI_RS10330 | -